Organism: Rattus norvegicus (translated from human by orthology)

Regulation collected from pathway and interaction resources:
1. Egfr acts on [this gene product] [DOMINO, HINT, IntAct, Lit-BM-17, PhosphoPoint, SPIKE; PMID 16273093, 24658140, 25402006, 31980649]
2. Prkcq acts on [this gene product] [HPRD, NetPath, PhosphoPoint, SPIKE, Wang; PMID 12618484, 10727460]
3. B7SCI8 acts on [this gene product] [Cui2007, HPRD, PhosphoPoint, Wang; PMID 14707129]
4. Erbb2 acts on [this gene product] [DOMINO, PhosphoPoint, SPIKE; PMID 16273093]
5. Prkca acts on [this gene product] [HPRD, PhosphoPoint; PMID 12618484]
6. Prkcb (Protein kinase C beta type) acts on [this gene product] [HPRD, PhosphoPoint; PMID 12618484]
7. Signalling regulators without a cited paper, each activates [this gene product]: Gh1, Il6 [Wang]
8. A6HJ62 induces transcription of [this gene product] [ExTRI, GEREDB, HOCOMOCO, KEGG, SIGNOR, TFactS, DoRothEA confidence C; PMID 11696536, 11713228, 15769897, 15778369, 16125365, 17001312, 19036881, 9129017]
9. Stat5b induces transcription of [this gene product] [ExTRI, TFactS; PMID 11696536, 16125365]
10. Transcription factors without a cited paper, each regulates transcription of [this gene product]: F7FAC1 [HOCOMOCO, JASPAR, KEGG, DoRothEA confidence C]
11. Binding partners, no direction known: A6HSJ2 [HPRD, NetPath, SPIKE, Wang; PMID 7796808]; Il2rb [HPRD, InnateDB, NetPath, SPIKE, Wang; PMID 10514520, 16189514]; Smad2 [HPRD, SPIKE; PMID 15231748]

Target: Cish
Identifier: B1WBX9